1,6-anhydro-N-acetylmuramate degradation in Neorhizobium galegae bv. orientalis str. HAMBI 540

Class: Amino-sugar metabolism. Proteins placed by automatic annotation (unreviewed entries).

Member: anhydro-N-acetylmuramic acid kinase (EC 2.7.1.170). Genes: anmK (RG540_CH23700, A0A068SQP8)
  1,6-anhydro-N-acetyl-beta-muramate + ATP + H2O = N-acetyl-D-muramate 6-phosphate + ADP + H(+) [RHEA:24952]
Member: N-acetylmuramic acid 6-phosphate etherase (EC 4.2.1.126). Genes: murQ (RG540_CH23640, A0A068SQE8)
  N-acetyl-D-muramate 6-phosphate + H2O = N-acetyl-D-glucosamine 6-phosphate + (R)-lactate [RHEA:26410]
